MapMan bin: RNA biosynthesis > RNA polymerase II-dependent transcription > transcription co-activation > TFIId complex > component TAF8
Species: Avicennia marina
Database: MapMan bin assignment (PLAZA 5.0)
Identifier: 15.3.4.2.6
Parent bin: RNA biosynthesis > RNA polymerase II-dependent transcription > transcription co-activation > TFIId complex

Genes assigned to this bin (4):
- MSTRG.13291
- MSTRG.3360
- MSTRG.15445
- MSTRG.10319
